Organism: Craterilacuibacter sinensis. Proteins placed by automatic annotation (unreviewed entries).

Sub-pathway: N(2)-acetyl-L-ornithine from L-glutamate
Step 1 of 4: amino-acid N-acetyltransferase (EC 2.3.1.1). Genes: argA (GQF02_02145, A0A845BKL4)
  L-glutamate + acetyl-CoA = N-acetyl-L-glutamate + CoA + H(+) [RHEA:24292]
Step 1 of 4: amino-acid N-acetyltransferase (EC 2.3.1.1); glutamate N-acetyltransferase (EC 2.3.1.35). Genes: argJ (GQF02_14775, A0A845BVU5)
  L-glutamate + acetyl-CoA = N-acetyl-L-glutamate + CoA + H(+) [RHEA:24292]
  N(2)-acetyl-L-ornithine + L-glutamate = N-acetyl-L-glutamate + L-ornithine [RHEA:15349]
Step 2 of 4: acetylglutamate kinase (EC 2.7.2.8). Genes: argB (GQF02_00075, A0A845BGH2)
  N-acetyl-L-glutamate + ATP = N-acetyl-L-glutamyl 5-phosphate + ADP [RHEA:14629]
Step 3 of 4: N-acetyl-gamma-glutamyl-phosphate reductase (EC 1.2.1.38). Genes: argC (GQF02_00505, A0A845BJB8)
  N-acetyl-L-glutamate 5-semialdehyde + phosphate + NADP(+) = N-acetyl-L-glutamyl 5-phosphate + NADPH + H(+) [RHEA:21588]
Step 4 of 4: acetylornithine transaminase (EC 2.6.1.11). Genes: astC (GQF02_09385, A0A845BLK0)
  N(2)-acetyl-L-ornithine + 2-oxoglutarate = N-acetyl-L-glutamate 5-semialdehyde + L-glutamate [RHEA:18049]

Sub-pathway: carbamoyl phosphate from bicarbonate
Step 1 of 1: carbamoyl-phosphate synthase (glutamine-hydrolyzing) (EC 6.3.5.5). Genes: carA (GQF02_11365, A0A845BTT4)
  hydrogencarbonate + L-glutamine + 2 ATP + H2O = carbamoyl phosphate + L-glutamate + 2 ADP + phosphate + 2 H(+) [RHEA:18633]
  L-glutamine + H2O = L-glutamate + NH4(+) [RHEA:15889]
Step 1 of 1: carbamoyl-phosphate synthase (glutamine-hydrolyzing) (EC 6.3.5.5); carbamoyl-phosphate synthase (ammonia) (EC 6.3.4.16). Genes: carB (GQF02_11355, A0A845BQQ7)
  hydrogencarbonate + L-glutamine + 2 ATP + H2O = carbamoyl phosphate + L-glutamate + 2 ADP + phosphate + 2 H(+) [RHEA:18633]
  hydrogencarbonate + NH4(+) + 2 ATP = carbamoyl phosphate + 2 ADP + phosphate + 2 H(+) [RHEA:18029]

Sub-pathway: L-arginine from L-ornithine and carbamoyl phosphate
Step 1 of 3: ornithine carbamoyltransferase (EC 2.1.3.3). Genes: GQF02_00910 (A0A845BJX5), GQF02_13060 (A0A845BNB4), GQF02_11255 (A0A845BQN5), GQF02_15710 (A0A845C122)
  carbamoyl phosphate + L-ornithine = L-citrulline + phosphate + H(+) [RHEA:19513]
Step 2 of 3: argininosuccinate synthase (EC 6.3.4.5). Genes: argG (GQF02_12680, A0A845BR00)
  L-citrulline + L-aspartate + ATP = 2-(N(omega)-L-arginino)succinate + AMP + diphosphate + H(+) [RHEA:10932]
Step 3 of 3: argininosuccinate lyase (EC 4.3.2.1). Genes: argH (GQF02_05410, A0A845BJP8)
  2-(N(omega)-L-arginino)succinate = fumarate + L-arginine [RHEA:24020]

Pathway: L-arginine biosynthesis (amino-acid biosynthesis) in Craterilacuibacter sinensis.
